Riboflavin biosynthesis in Arminella tubonensis

Class: Cofactor biosynthesis. Proteins placed by automatic annotation (unreviewed entries).

Sub-pathway: 2-hydroxy-3-oxobutyl phosphate from D-ribulose 5-phosphate
Step 1 of 1: 3,4-dihydroxy-2-butanone-4-phosphate synthase (EC 4.1.99.12). Genes: ribB (CPY51_26965, A0A2W4CUQ9)
  D-ribulose 5-phosphate = (2S)-2-hydroxy-3-oxobutyl phosphate + formate + H(+) [RHEA:18457]

Sub-pathway: 5-amino-6-(D-ribitylamino)uracil from GTP
Step 2 of 4: diaminohydroxyphosphoribosylaminopyrimidine deaminase (EC 3.5.4.26); 5-amino-6-(5-phosphoribosylamino)uracil reductase (EC 1.1.1.193). Genes: ribD (CPY51_01305, A0A2W4D406)
  2,5-diamino-6-hydroxy-4-(5-phosphoribosylamino)-pyrimidine + H2O + H(+) = 5-amino-6-(5-phospho-D-ribosylamino)uracil + NH4(+) [RHEA:21868]
  5-amino-6-(5-phospho-D-ribitylamino)uracil + NADP(+) = 5-amino-6-(5-phospho-D-ribosylamino)uracil + NADPH + H(+) [RHEA:17845]

Sub-pathway: riboflavin from 2-hydroxy-3-oxobutyl phosphate and 5-amino-6-(D-ribitylamino)uracil
Step 1 of 2: 6,7-dimethyl-8-ribityllumazine synthase (EC 2.5.1.78). Genes: ribH (CPY51_12405, A0A2W4CTJ8), ribH (CPY51_01285, A0A2W4CX97)
  (2S)-2-hydroxy-3-oxobutyl phosphate + 5-amino-6-(D-ribitylamino)uracil = 6,7-dimethyl-8-(1-D-ribityl)lumazine + phosphate + 2 H2O + H(+) [RHEA:26152]
